EMBL GEMs Limnoraphis robusta CS 951: genome-scale metabolic model of Limnoraphis robusta CS 951
Built automatically with CarveMe from the RefSeq genome (Machado et al. 2018, PMID 30192979).

The model has 1356 reactions, 1040 metabolites and 658 genes. Metabolites by compartment: cytosol 752, periplasm 165, extracellular space 123.
The model file names no subsystems; reactions are grouped by the subsystem or pathway that their identifiers have in BiGG, VMH, KEGG or MetaCyc, so a group may be only a fragment of its pathway.

Subsystems (reactions, genes):
- Exchange and demand reactions: 126, 0
- Glycerophospholipid metabolism: 118, 17
- Cofactor and Prosthetic Group Biosynthesis: 109, 91
- Transport, Inner Membrane: 103, 28
- Cell Envelope Biosynthesis: 101, 36
- Alternate Carbon Metabolism: 72, 58
- Nucleotide Salvage Pathway: 69, 49
- Transport, Outer Membrane Porin: 56, 2
- Transport: 54, 32
- Inorganic Ion Transport and Metabolism: 33, 35
- Transport, extracellular: 29, 13
- Murein Recycling: 27, 16
- Arginine and proline metabolism: 27, 21
- Membrane Lipid Metabolism: 23, 8
- Purine and Pyrimidine Biosynthesis: 22, 20
- Glycolysis / Gluconeogenesis: 21, 31
- Valine, leucine, and isoleucine metabolism: 18, 18
- Tyrosine, Tryptophan, and Phenylalanine Metabolism: 18, 26
- Reactions with no subsystem: 15, 11
- Transport, Outer Membrane: 13, 1
- Membrane Metabolism: 13, 4
- Oxidative Phosphorylation: 13, 22
- Pyruvate metabolism: 12, 10
- Threonine and Lysine Metabolism: 12, 14
- Folate Metabolism: 11, 12
- Pentose phosphate pathway: 11, 12
- Murein Biosynthesis: 11, 5
- Cysteine Metabolism: 10, 15
- Histidine metabolism: 10, 6
- Lipopolysaccharide Biosynthesis / Recycling: 10, 5
- Methionine Metabolism: 9, 9
- Carbohydrates and related molecules: 9, 3
- Nitrogen metabolism: 6, 3
- Lysine metabolism: 6, 6
- Vitamins and Cofactor Biosynthesis: 6, 4
- Fatty Acid Metabolism: 6, 0
- Fatty acid activation: 6, 3
- Aromatic Compounds Degradation, B Ketoadipate pathway: 5, 1
- Galactose metabolism: 5, 2
- Citric Acid Cycle: 5, 6
- Glycine and Serine Metabolism: 5, 4
- Alanine and Aspartate Metabolism: 5, 8
- Amino acids and related molecules: 5, 4
- Glyoxylate and dicarboxylate metabolism: 5, 6
- NAD Metabolism: 5, 2
- Nucleotides and nucleic acids: 4, 1
- Anaplerotic Reactions: 4, 3
- Riboflavin metabolism: 3, 3
- Purine metabolism: 3, 1
- Methylglyoxal Metabolism: 3, 7
- Aromatic Compound degradation: 3, 1
- Terpenoid backbone biosynthesis: 3, 2
- Membrane bioenergetics: 3, 1
- Photosynthesis: 3, 7
- Central Metabolism: 3, 4
- Glutamate metabolism: 3, 3
- Amino Acid Metabolism: 3, 3
- Thiamine metabolism: 2, 2
- Glycerolipid metabolism: 2, 3
- Sulfur metabolism: 2, 0
- Aromatic Compounds Degradation, Toluene Pathway: 2, 1
- Other Amino Acid Metabolism: 2, 3
- cyanophycin metabolism: 2, 2
- Folate biosynthesis: 2, 2
- Polyprenyl Metabolism: 2, 1
- Phosphate and sulfur: 2, 0
- Glyoxylate Metabolism: 2, 4
- Calvin cycle/Pentose phosphate pathway: 2, 1
- Glutathione metabolism: 2, 2
- Fructose and mannose metabolism: 2, 3
- Biomass and maintenance functions: 2, 4
- Gluconeogenesis: 2, 1
- Respiration: 2, 1
- Aminosugars metabolism: 1, 0
- Pyruvate Met: 1, 1
- Redox Metabolism: 1, 2
- beta-Alanine metabolism: 1, 0
- Urea cycle/amino group metabolism: 1, 1
- Glycine, serine and threonine metabolism: 1, 1
- Alternate Carbon and Nitrogen source, Amines and Polyamines Metabolism: 1, 1
- Nucleotide Metabolism: 1, 1
- Fatty Acid Degradation: 1, 3
- Butanoate metabolism: 1, 2
- Citrate cycle (TCA cycle): 1, 1
- Channel-type facilitator: 1, 1
- Starch and sucrose metabolism: 1, 1
- Inositol phosphate metabolism: 1, 1
- 1 2 Propanediol Catabolism: 1, 0
- Nicotinate and nicotinamide metabolism: 1, 1
- Other: 1, 0
- Photorespiration/Glyoxylate Degredation: 1, 1
- TCA cycle: 1, 2
- Propanoate metabolism: 1, 0
- Pyrimidine metabolism: 1, 1
- Alternate Carbon source: 1, 0
- Carbon fixation: 1, 2
- Nucleotides: 1, 1
- Secondary transporters: 1, 0
- Glycogen and sucrose metabolism: 1, 1
- Sulfur Cysteine and methionine metabolism: 1, 1
- Cofactor and Prosthetic Group Metabolism: 1, 4
- Tryptophan metabolism: 1, 2
- Aminosugar metabolism: 1, 2
- UREA CYCLE: 1, 7

Biomass reaction Biomass reaction: 0.000215957 10-Formyltetrahydrofolate + 0.497466 L-Alanine + 0.000215957 S-Adenosyl-L-methionine + 0.286451 L-Arginine + 0.233442 L-Asparagine + 0.233442 L-Aspartate + 52.4155 ATP + 0.00504062 Calcium + 0.00504062 Chloride + 0.000557809 Coenzyme A + 9.68419e-05 Co2+ + 0.129292 CTP + 0.000686609 Cu2+ + 0.0886878 L-Cysteine + 0.0253397 DATP + 0.0261638 DCTP + 0.0261638 DGTP + 0.0253397 DTTP + 0.000215957 Flavin adenine dinucleotide oxidized + 0.00650293 Fe2+ + 0.00756142 Fe3+ + 0.254849 L-Glutamine + 0.254849 L-Glutamate + 0.59329 Glycine + 0.208303 GTP + 47.0666 H2O + 0.0917461 L-Histidine + 0.281354 L-Isoleucine + 0.189029 Potassium + 0.436303 L-Leucine + 0.332324 L-Lysine + 0.148832 L-Methionine + 0.00840103 Magnesium + 0.000215957 5,10-Methylenetetrahydrofolate + 0.000669178 Mn2+ + 9.68419e-05 Menaquinol 8 + 0.00177318 Nicotinamide adenine dinucleotide + 0.000432883 Nicotinamide adenine dinucleotide phosphate + 0.179414 L-Phenylalanine + 0.214074 L-Proline + 0.000215957 Pyridoxal 5'-phosphate + 0.000215957 Riboflavin + 0.208977 L-Serine + 0.004201 Sulfate + 0.000215957 5,6,7,8-Tetrahydrofolate + 0.000215957 Thiamine diphosphate + 0.245675 L-Threonine + 0.0550478 L-Tryptophan + 0.133541 L-Tyrosine + 0.0968419 Undecaprenyl-diphospho-N-acetylmuramoyl-(N-acetylglucosamine)-L-ala-D-glu-meso-2,6-diaminopimeloyl-D-ala-D-ala + 0.139553 UTP + 0.409798 L-Valine + 0.000330231 Zinc => 52.2462 ADP + 52.2462 H+ + 52.242 Phosphate + 0.749462 Diphosphate